Organism: Davidia involucrata
Source: MapMan bin assignment (PLAZA 5.0)

Genes assigned to this bin (2):
- Dinv19274
- Dinv14287

MapMan bin: Chromatin organisation > nucleosome remodeling > SWR1 chromatin remodeling complex > ATPase component PIE1
Identifier: 12.4.4.1
Parent bin: Chromatin organisation > nucleosome remodeling > SWR1 chromatin remodeling complex
